Alpha-ribazole biosynthesis in Parazoarcus communis SWub3 = DSM 12120

Class: Nucleoside biosynthesis. Proteins placed by automatic annotation (unreviewed entries).

Sub-pathway: alpha-ribazole from 5,6-dimethylbenzimidazole
Step 1 of 2: nicotinate-nucleotide--dimethylbenzimidazole phosphoribosyltransferase (EC 2.4.2.21). Genes: cobT (DNK49_02970, A0A323V314)
  5,6-dimethylbenzimidazole + nicotinate beta-D-ribonucleotide = alpha-ribazole 5'-phosphate + nicotinate + H(+) [RHEA:11196]
